Organism: Pyrinomonas methylaliphatogenes. Proteins placed by automatic annotation (unreviewed entries).

Sub-pathway: CDP-diacylglycerol from sn-glycerol 3-phosphate
Step 3 of 3: phosphatidate cytidylyltransferase (EC 2.7.7.41). Genes: PYK22_01680 (A0A0B6WZT9)
  a 1,2-diacyl-sn-glycero-3-phosphate + CTP + H(+) = a CDP-1,2-diacyl-sn-glycerol + diphosphate [RHEA:16229]

Pathway: CDP-diacylglycerol biosynthesis (phospholipid metabolism) in Pyrinomonas methylaliphatogenes.
